Cell wall organisation > hemicellulose > xylan > biosynthesis
Chenopodium quinoa, MapMan bin assignment (MapMan store resource 546)

Identifier: 21.2.2.1
Parent bin: Cell wall organisation > hemicellulose > xylan
Child terms with annotated genes: Cell wall organisation > hemicellulose > xylan > biosynthesis > galacturonosyltransferase (10); Cell wall organisation > hemicellulose > xylan > biosynthesis > glucuronosyltransferase activities (16); Cell wall organisation > hemicellulose > xylan > biosynthesis > xylosyltransferase activities (11)

Cell wall organisation > hemicellulose > xylan > biosynthesis > galacturonosyltransferase (10):
- aur62008023-ra
- aur62011402-ra
- aur62003204-ra
- aur62026323-ra
- aur62016655-ra
- aur62026521-ra
- aur62035281-ra
- aur62025499-ra
- aur62043018-ra
- aur62008738-ra

Cell wall organisation > hemicellulose > xylan > biosynthesis > glucuronosyltransferase activities (16):
aur62000831-ra, aur62000832-ra, aur62003606-ra, aur62005142-ra, aur62005143-ra, aur62013497-ra, aur62013499-ra, aur62014953-ra, aur62017917-ra, aur62022411-ra, aur62026772-ra, aur62026774-ra, aur62026775-ra, aur62026779-ra, aur62029184-ra, aur62042168-ra

Cell wall organisation > hemicellulose > xylan > biosynthesis > xylosyltransferase activities (11):
aur62040038-ra, aur62038239-ra, aur62003925-ra, aur62032210-ra, aur62009304-ra, aur62040389-ra, aur62041779-ra, aur62041719-ra, aur62033829-ra, aur62043376-ra, aur62035753-ra
